Glycine biosynthesis in Plesiocystis pacifica SIR-1

Class: Amino-acid biosynthesis. Proteins placed by automatic annotation (unreviewed entries).

Sub-pathway: glycine from L-serine
Step 1 of 1: glycine hydroxymethyltransferase (EC 2.1.2.1). Genes: glyA (PPSIR1_09086, A6G746)
  (6R)-5,10-methylene-5,6,7,8-tetrahydrofolate + glycine + H2O = (6S)-5,6,7,8-tetrahydrofolate + L-serine [RHEA:15481]
